Siroheme biosynthesis in Nakamurella flava

Class: Porphyrin-containing compound metabolism. Proteins placed by automatic annotation (unreviewed entries).

Sub-pathway: sirohydrochlorin from precorrin-2
Step 1 of 1: precorrin-2 dehydrogenase (EC 1.3.1.76). Genes: cobA (FDO65_04500, A0A4V6CTT0)
  precorrin-2 + NAD(+) = sirohydrochlorin + NADH + 2 H(+) [RHEA:15613]
